Minicystis-rosea (paromita98/RECONSTRUCTION-OF-GENOME-SCALE-METABOLIC-MODEL): menaquinol-7 biosynthesis
Organism: Minicystis rosea
5 reactions.

1. rxn04674 (rxn04674_c0), EC 2.1.1.163
   S-Adenosyl-L-methionine + Demethylphylloquinone -> H+ + S-Adenosyl-homocysteine + Vitamin K1  (cytosol)

2. 1,4-dihydroxy-2-naphthoate octaprenyltransferase (rxn08333_c0), EC 2.5.1.74
   1-4-Dihydroxy-2-naphthoate + Farnesylfarnesylgeraniol -> CO2 + PPi + 2-Demethylmenaquinol 8  (cytosol)

3. S-adenosylmethione:2-demthylmenaquinole methyltransferase (menaquinone 8) (rxn08130_c0), EC 2.1.1.163
   S-Adenosyl-L-methionine + 2-Demethylmenaquinol 8 -> H+ + S-Adenosyl-homocysteine + Menaquinol 8  (cytosol)

4. 1-4-dihydroxy-2-naphthoate-hexaprenyltransferase (rxn13449_c0), EC 2.5.1.74
   1-4-Dihydroxy-2-naphthoate + all-trans-Hexaprenyl diphosphate -> CO2 + PPi + 2-[(2E,6E,10E,14E,18E)-3,7,11,15,19,23-hexamethyltetracosa-2,6,10,14,18,22-hexaen-1-yl]naphthalene-1,4-diol  (cytosol)

5. RXN-9220 (rxn25456_c0), EC 2.1.1.163
   S-Adenosyl-L-methionine + 2-[(2E,6E,10E,14E,18E)-3,7,11,15,19,23-hexamethyltetracosa-2,6,10,14,18,22-hexaen-1-yl]naphthalene-1,4-diol -> H+ + S-Adenosyl-homocysteine + Menaquinol6  (cytosol)